Organism: Solanum tuberosum
Source: MapMan bin assignment (Mercator4 v7, UniTato)

Genes assigned to this bin (6):
Soltu.DM.03G035640, Soltu.DM.02G003130, Soltu.DM.11G023000, Soltu.DM.08G014820, Soltu.DM.02G012860, Soltu.DM.12G010270

MapMan bin: 14 > 5 > 3 > 1 > 2 > 1
Identifier: 14.5.3.1.2.1
Parent bin: RNA biosynthesis > DNA-binding transcriptional regulation > helix-turn-helix DNA-binding domain > HOMEO domain > HD-ZIP III-type transcription factor activity
